One subsystem of AGORA2 Varibaculum cambriense DNF00696, a genome-scale metabolic model of Varibaculum cambriense DNF00696, version 2.01: 13 reactions and 17 genes.

1. aldehyde dehydrogenase (aminoacetaldehyde, nad[c]), EC 1.2.1.3
   Aminoacetaldehyde + Water + Nicotinamide adenine dinucleotide ⇌ Glycine + 2 proton + Nicotinamide adenine dinucleotide - reduced  (cytosol)
   Genes: Varibaculum_cambriense_DNF00696__.RAST.CDS.837

2. acetaldehyde dehydrogenase (acetylating), EC 1.2.1.10
   Acetaldehyde + Coenzyme A + Nicotinamide adenine dinucleotide ⇌ Acetyl-CoA + proton + Nicotinamide adenine dinucleotide - reduced  (cytosol)
   Genes: Varibaculum_cambriense_DNF00696__.RAST.CDS.170

3. Pyruvate-flavodoxin oxidoreductase (EC 1.2.7.-), EC 1.2.7.1
   Acetyl-CoA + Carbon dioxide + Reduced ferredoxin ⇌ Coenzyme A + Oxidized ferredoxin + proton + Pyruvate  (cytosol)
   Genes: Varibaculum_cambriense_DNF00696__.RAST.CDS.693 or Varibaculum_cambriense_DNF00696__.RAST.CDS.695 or Varibaculum_cambriense_DNF00696__.RAST.CDS.694

4. pyruvate formate lyase, EC 2.3.1.54
   Coenzyme A + Pyruvate → Acetyl-CoA + Formate  (cytosol)
   Genes: (Varibaculum_cambriense_DNF00696__.RAST.CDS.1433 or Varibaculum_cambriense_DNF00696__.RAST.CDS.1432) or Varibaculum_cambriense_DNF00696__.RAST.CDS.1431

5. phosphotransacetylase, EC 2.3.1.8
   Acetyl-CoA + hydrogenphosphate ⇌ Acetyl phosphate + Coenzyme A  (cytosol)
   Genes: Varibaculum_cambriense_DNF00696__.RAST.CDS.126

6. acetate kinase, EC 2.7.2.1
   Acetate + ATP ⇌ Acetyl phosphate + ADP  (cytosol)
   Genes: Varibaculum_cambriense_DNF00696__.RAST.CDS.127

7. 2-Oxogluterate synthase, EC 1.2.4.2, 1.8.1.4, 2.3.1.61
   Carbon dioxide + Nicotinamide adenine dinucleotide - reduced + Succinyl-CoA → 2-Oxoglutarate + Coenzyme A + Nicotinamide adenine dinucleotide  (cytosol)
   Genes: Varibaculum_cambriense_DNF00696__.RAST.CDS.133

8. alcohol dehydrogenase (glycerol), EC 1.1.1.1
   D-Glyceraldehyde + proton + Nicotinamide adenine dinucleotide - reduced ⇌ Glycerol + Nicotinamide adenine dinucleotide  (cytosol)
   Genes: Varibaculum_cambriense_DNF00696__.RAST.CDS.898 or Varibaculum_cambriense_DNF00696__.RAST.CDS.170 or Varibaculum_cambriense_DNF00696__.RAST.CDS.1496

9. Dihydroxyacetone phosphotransferase, EC 2.7.1.121
   glycerone + Phosphoenolpyruvate → Dihydroxyacetone phosphate + Pyruvate  (cytosol)
   Genes: Varibaculum_cambriense_DNF00696__.RAST.CDS.672 or Varibaculum_cambriense_DNF00696__.RAST.CDS.673

10. Hydroxyacylglutathione Hydrolase, EC 3.1.2.6
   Water + (R)-S-lactoylglutathionate(1-) → Reduced glutathione + proton + D-lactate  (cytosol)
   Genes: Varibaculum_cambriense_DNF00696__.RAST.CDS.1413

11. L-Lactate dehydrogenase, irreversible
   2 Ferricytochrome c + L-lactate → 2 Ferrocytochrome C + 2 proton + Pyruvate  (cytosol)
   Genes: Varibaculum_cambriense_DNF00696__.RAST.CDS.1127

12. L-Lactate dehydrogenase (ubiquinone), EC 1.1.2.3
   L-lactate + Ubiquinone-8 → Pyruvate + Ubiquinol-8  (cytosol)
   Genes: Varibaculum_cambriense_DNF00696__.RAST.CDS.1127

13. L-Lactate dehydrogenase (menaquinone), EC 1.1.2.3
   L-lactate + Menaquinone 8 → Menaquinol 8 + Pyruvate  (cytosol)
   Genes: Varibaculum_cambriense_DNF00696__.RAST.CDS.1127

Subsystem: Pyruvate metabolism